Organism: Solanum pennellii
Source: SpennelliiCyc enzyme list, placed on PMN pathways by enzyme name (computationally predicted pathway/genome database)

Reaction steps:
1. oxaloacetate + L-glutamate <=> L-aspartate + 2-oxoglutarate (EC 2.6.1.1)
   enzyme: aspartate transaminase, encoded by Sopen07g016910, Sopen07g027020, Sopen08g012080, Sopen08g022180, Sopen08g028110, Sopen03g003060, Sopen10g027650, Sopen04g024460
2. L-aspartate + ATP => L-aspartyl-4-phosphate + ADP (EC 2.7.2.4)
   enzyme: aspartate kinase, encoded by Sopen01g001270, Sopen11g018430, Sopen06g023030
3. L-aspartyl-4-phosphate + NADPH + H+ <=> L-aspartate 4-semialdehyde + phosphate + NADP+ (EC 1.2.1.11)
   enzyme: aspartate-semialdehyde dehydrogenase, encoded by Sopen01g001280
4. L-aspartate 4-semialdehyde + NAD(P)H + H+ => L-homoserine + NAD(P)+ (EC 1.1.1.3)
   enzyme: homoserine dehydrogenase, encoded by Sopen11g018410, Sopen11g018430, Sopen11g029110, Sopen11g029670, Sopen06g023030
5. L-homoserine + ATP => H+ + O-phospho-L-homoserine + ADP (EC 2.7.1.39)
   enzyme: homoserine kinase, encoded by Sopen01g054320, Sopen04g003940
6. O-phospho-L-homoserine + H2O => phosphate + L-threonine (EC 4.2.3.1)
   enzyme: threonine synthase, encoded by Sopen03g040730, Sopen06g022300

Genes (19): Sopen07g016910, Sopen07g027020, Sopen08g012080, Sopen08g022180, Sopen08g028110, Sopen03g003060, Sopen10g027650, Sopen04g024460, Sopen01g001270, Sopen11g018430, Sopen06g023030, Sopen01g001280, Sopen11g018410, Sopen11g029110, Sopen11g029670, Sopen01g054320, Sopen04g003940, Sopen03g040730, Sopen06g022300

This is the pathway superpathway of L-threonine biosynthesis

Identifier: THRESYN-PWY
Pathway class: L-threonine Biosynthesis
Sub-pathways: L-aspartate biosynthesis; L-threonine biosynthesis; L-homoserine biosynthesis
Evidence in the reference record: computational

Summary (from the reference record of this pathway):
In AraCyc: The gene(s) encoding for the enzymes involved in threonine biosynthesis in Arabidopsis thaliana and other plants have been cloned followed by subsequent enzyme purification and identification of their functions [PMID 009501134] [PMID 9636674] [PMID 10429206]. The computational assignments of enzymes and genes to the pathway remain to be validated. In the meantime, more information on curated enzymes from other species can be obtained by clicking on the unification link for this pathway in MetaCyc (see below).
